Pathway: Inositol phosphate metabolism - Thiobacillus denitrificans
KEGG pathway tbd00562
Organism: Thiobacillus denitrificans (Prokaryotes > Bacteria > Betaproteobacteria > Thiobacillus)
Genes are placed on KEGG's reference pathway by orthology. The organism may not use every step.
Class: Metabolism > Carbohydrate metabolism

## Reactions
* 1D-myo-Inositol 3-phosphate => myo-Inositol. 1D-myo-Inositol 3-phosphate + H2O <=> myo-Inositol + Orthophosphate (R01187, EC 3.1.3.25). Catalysed by myo-inositol-1(or 4)-monophosphatase: Tbd_0158, Tbd_1160.
* Inositol 1-phosphate => myo-Inositol. Inositol 1-phosphate + H2O <=> myo-Inositol + Orthophosphate (R01185, EC 3.1.3.25). Catalysed by myo-inositol-1(or 4)-monophosphatase: Tbd_0158, Tbd_1160.
* Glycerone phosphate => D-Glyceraldehyde 3-phosphate. D-Glyceraldehyde 3-phosphate <=> Glycerone phosphate (R01015, EC 5.3.1.1). Catalysed by triosephosphate isomerase (TIM): cbbJ (Tbd_1140).
* myo-Inositol 4-phosphate => myo-Inositol. myo-Inositol 4-phosphate + H2O <=> myo-Inositol + Orthophosphate (R01186, EC 3.1.3.25). Catalysed by myo-inositol-1(or 4)-monophosphatase: Tbd_0158, Tbd_1160.
